Lysine degradation - Agrobacterium larrymoorei
KEGG pathway alf00310
Organism: Agrobacterium larrymoorei (Prokaryotes > Bacteria > Alphaproteobacteria > Agrobacterium)
Genes are placed on KEGG's reference pathway by orthology. The organism may not use every step.
Class: Metabolism > Amino acid metabolism

Lysine degradation, bacteria, L-lysine => glutarate => succinate/acetyl-CoA (module M00957, partly present)
1) L-Lysine => 5-Aminopentanamide. Reaction R00449. No gene is listed for this step.
2) 5-Aminopentanamide => 5-Aminopentanoate. Reaction R02273. No gene is listed for this step.
3) 5-Aminopentanoate <=> 5-Oxopentanoate. 5-Aminopentanoate + 2-Oxoglutarate <=> 5-Oxopentanoate + L-Glutamate (R02274, EC 2.6.1.48). Catalysed by 4-aminobutyrate aminotransferase / (S)-3-amino-2-methylpropionate transaminase / 5-aminovalerate transaminase: CFBP5473_22370.
4) 5-Oxopentanoate <=> Glutarate. 5-Oxopentanoate + NAD+ + H2O <=> Glutarate + NADH + H+ (R02401, EC 1.2.1.20). Catalysed by succinate-semialdehyde dehydrogenase / glutarate-semialdehyde dehydrogenase: CFBP5473_19455, CFBP5473_24150.
5) Glutarate + 2-Oxoglutarate => (S)-2-Hydroxyglutarate + Succinate. Reaction R12216. No gene is listed for this step.
6) (S)-2-Hydroxyglutarate => 2-Oxoglutarate. Reaction R12217. No gene is listed for this step.
7) From the product of step 4: Glutarate => Glutaryl-CoA. Glutarate + Succinyl-CoA <=> Glutaryl-CoA + Succinate (R13035, EC 2.8.3.-). Catalysed by glutaryl-CoA transferase: CFBP5473_05365.
8) Glutaryl-CoA => Crotonoyl-CoA. Glutaryl-CoA + Electron-transferring flavoprotein <=> Crotonoyl-CoA + Reduced electron-transferring flavoprotein + CO2 (R02488, EC 1.3.8.6). Catalysed by glutaryl-CoA dehydrogenase: CFBP5473_19460.
9) Crotonoyl-CoA => (S)-3-Hydroxybutanoyl-CoA. (S)-3-Hydroxybutanoyl-CoA <=> Crotonoyl-CoA + H2O (R03026, EC 4.2.1.17). Catalysed by enoyl-CoA hydratase: CFBP5473_14350; 3-hydroxyacyl-CoA dehydrogenase / enoyl-CoA hydratase / 3-hydroxybutyryl-CoA epimerase: CFBP5473_13450.
10) (S)-3-Hydroxybutanoyl-CoA <=> Acetoacetyl-CoA. (S)-3-Hydroxybutanoyl-CoA + NAD+ <=> Acetoacetyl-CoA + NADH + H+ (R01975, EC 1.1.1.35). Catalysed by 3-hydroxyacyl-CoA dehydrogenase / enoyl-CoA hydratase / 3-hydroxybutyryl-CoA epimerase: CFBP5473_13450.
11) Acetoacetyl-CoA => Acetyl-CoA. 2 Acetyl-CoA <=> CoA + Acetoacetyl-CoA (R00238, EC 2.3.1.9). Catalysed by acetyl-CoA C-acetyltransferase: CFBP5473_01540, CFBP5473_13455, CFBP5473_19620.

Further reactions
- D-Lysine <=> 6-Amino-2-oxohexanoate (R13034). Catalysed by D-lysine oxidase: CFBP5473_00145.
- L-Pipecolate => (S)-2,3,4,5-Tetrahydropyridine-2-carboxylate. (S)-2,3,4,5-Tetrahydropyridine-2-carboxylate <=> L-Pipecolate (R08414). Catalysed by L-pipecolate oxidase: CFBP5473_02540.
- L-2-Aminoadipate 6-semialdehyde <=> L-2-Aminoadipate (R13037). Catalysed by L-aminoadipate-semialdehyde dehydrogenase: CFBP5473_18825.
- [Dihydrolipoyllysine-residue succinyltransferase] S-glutaryldihydrolipoyllysine => Glutaryl-CoA. Glutaryl-CoA + Enzyme N6-(dihydrolipoyl)lysine <=> CoA + [Dihydrolipoyllysine-residue succinyltransferase] S-glutaryldihydrolipoyllysine (R02571, EC 2.3.1.61). Catalysed by 2-oxoglutarate dehydrogenase E2 component (dihydrolipoamide succinyltransferase): odhB (CFBP5473_02230).
- Enzyme N6-(dihydrolipoyl)lysine => Enzyme N6-(lipoyl)lysine. Enzyme N6-(dihydrolipoyl)lysine + NAD+ <=> Enzyme N6-(lipoyl)lysine + NADH + H+ (R07618, EC 1.8.1.4). Catalysed by dihydrolipoyl dehydrogenase: CFBP5473_02245, lpdA (CFBP5473_18020), lpdA (CFBP5473_07780).
- L-Lysine <=> (3S)-3,6-Diaminohexanoate (R00461, EC 5.4.3.2). Catalysed by lysine 2,3-aminomutase: CFBP5473_02555.
- D-Lysine <=> 6-Amino-2-oxohexanoate. D-Lysine + 2-Oxo acid <=> 6-Amino-2-oxohexanoate + D-Amino acid (R02851, EC 2.6.1.21). Catalysed by D-alanine transaminase: CFBP5473_20010.
- 4-Trimethylammoniobutanal => 4-Trimethylammoniobutanoate. 4-Trimethylammoniobutanal + NAD+ + H2O <=> 4-Trimethylammoniobutanoate + NADH + H+ (R03283, EC 1.2.1.3). Catalysed by aldehyde dehydrogenase (NAD+): CFBP5473_24455.
